Reactions with no subsystem in Gorillibacterium timonense CSUR P2011
Subsystem of AGORA2 Gorillibacterium timonense CSUR P2011, a genome-scale metabolic model of Gorillibacterium timonense CSUR P2011, version 2.01. It holds 2 reactions and 1 gene.

reaction | equation | compartment | EC | gene rule | PMID
PEPM: phosphoenolpyruvate mutase | Phosphoenolpyruvate <-> 3-Phosphonopyruvate | cytoplasm | - | BN2684_RS16715 | -
bio1 | 0.0071953 10-Formyltetrahydrofolate + 0.0071953 2-Demethylmenaquinone 8 + 0.0071953 5-Methyltetrahydrofolate + 0.0071953 acyl carrier protein + 0.0030956 Peptidoglycan polymer (n subunits) + 0.0071953 Adenosylcobalamin + 0.26756 L-alanine + 0.0071953 S-Adenosyl-L-methionine + 0.1934 L-arginine + 0.14833 L-asparagine + 0.14833 L-aspartate + 41.2914 ATP + 0.0071953 Biotin + 0.0071953 calcium(2+) + 0.0071953 Chloride + 0.025117 cardiolipin (tetraoctadecanoyl, n-C18:0) + 0.0071953 CoA + 0.0071953 Co2+ + 0.025039 core oligosaccharide lipid A + 0.026124 CTP + 0.0071953 Cu2+ + 0.056954 L-cysteine + 0.012549 dATP + 0.014323 dCTP + 0.014323 dGTP + DNA replication + 0.02504 dTDP-L-rhamnose + 0.012549 dTTP + 0.0071953 FAD + 0.0071953 Fe2+ + 0.0071953 Fe3+ + 0.0071953 FMN + 0.261 L-glutamine + 0.261 L-glutamate + 0.40933 Glycine + 0.0071953 Reduced glutathione + 0.042403 GTP + 41.257 H+ + 0.081948 L-histidine + 0.27043 L-isoleucine + 0.0071953 potassium + 0.34746 L-leucine + 0.3237 L-lysine + 0.1135 L-methionine + 0.0071953 magnesium + 0.0071953 Mn2+ + 0.0071953 Menaquinone 8 + 0.0071953 NAD+ + 0.0071953 NADP+ + 0.025117 phosphatidylethanolamine (dioctadecanoyl, n-C18:0) + 0.025117 Phosphatidylglycerol (dioctadecanoyl, n-C18:0) + 0.17619 L-phenylalanine + 0.0071953 Protoheme + 0.16103 L-proline + Protein biosynthesis + 0.0071953 Putrescine + 0.0071953 Pyridoxal 5-phosphate + 0.0071953 Ubiquinone-8 + 0.0071953 Riboflavin + RNA transcription + 0.21675 L-serine + 0.0071953 Siroheme + 0.0071953 sulfate + 0.0071953 Spermidine + 0.0071953 5,6,7,8-Tetrahydrofolate + 0.0071953 Thiamine diphosphate + 0.18684 L-threonine + 0.054496 L-tryptophan + 0.11104 L-tyrosine + 0.0071953 UDP-N-acetyl-alpha-D-glucosamine(2-) + 0.0030956 Undecaprenyl diphosphate + 0.028225 UTP + 0.30772 L-valine + 0.0071953 Zinc -> 0.012382 Peptidoglycan polymer (n-1 subunits) + 41.257 ADP + 0.0071953 apoprotein + Produced biomass + 0.0071953 Cobinamide + 0.0071953 5,6-Dimethylbenzimidazole + 45.354 H2O + 41.2498 phosphate + 0.18489 Diphosphate | cytoplasm | - | - | -